A KEGG organism pathway
Organism: Chanodichthys erythropterus (predatory carp) (Eukaryotes > Animals > Fishes > Cypriniformes)
Projected from a reference pathway through KEGG orthologs, so not all of it need apply to this organism.

Reactions
Phenylpyruvate <=> L-Phenylalanine. L-Phenylalanine + 2-Oxoglutarate <=> Phenylpyruvate + L-Glutamate (R00694, EC 2.6.1.1, 2.6.1.5). Catalysed by tyrosine aminotransferase: tat (137023272); aspartate aminotransferase, cytoplasmic: got1 (137020857), got1l1 (137027271); aspartate aminotransferase, mitochondrial: got2a (137023382), got2b (137031190).
Phenylpyruvate => 2-Hydroxyphenylacetate. Phenylpyruvate + Oxygen <=> 2-Hydroxyphenylacetate + CO2 (R01372, EC 1.13.11.27). Catalysed by 4-hydroxyphenylpyruvate dioxygenase: hpdb (137026535), hpda (137034606).
Phenylacetaldehyde <=> Phenylacetic acid. Phenylacetaldehyde + NAD+ + H2O <=> Phenylacetic acid + NADH + H+ (R02536, EC 1.2.1.5). Catalysed by aldehyde dehydrogenase (NAD(P)+): aldh3b1 (137017678), aldh3b4 (137034958).
Phenylacetaldehyde <=> Phenylacetic acid. Phenylacetaldehyde + NADP+ + H2O <=> Phenylacetic acid + NADPH + H+ (R02537, EC 1.2.1.5). Catalysed by aldehyde dehydrogenase (NAD(P)+): aldh3b1, aldh3b4.
Phenylpyruvate <=> 2-Hydroxy-3-phenylpropenoate (R01378, EC 5.3.2.1). Catalysed by phenylpyruvate tautomerase: mif (137017463).
L-Phenylalanine => Phenylpyruvate. L-Phenylalanine + H2O + Oxygen <=> Phenylpyruvate + Ammonia + Hydrogen peroxide (R00689, EC 1.4.3.2). Catalysed by L-amino-acid oxidase: il4i1 (137005054).
L-Phenylalanine => Phenethylamine. L-Phenylalanine <=> Phenethylamine + CO2 (R00699, EC 4.1.1.28). Catalysed by aromatic-L-amino-acid/L-tryptophan decarboxylase: ddc (137030636).
Phenethylamine <=> Phenylacetaldehyde. Phenethylamine + Oxygen + H2O <=> Phenylacetaldehyde + Ammonia + Hydrogen peroxide (R02613, EC 1.4.3.21, 1.4.3.4). Catalysed by monoamine oxidase: si:ch211-127i16.2 (137029739), maoa (137035565); primary-amine oxidase: aoc2 (137017642).
L-Phenylalanine => L-Tyrosine. Tetrahydrobiopterin + L-Phenylalanine + Oxygen <=> Dihydrobiopterin + L-Tyrosine + H2O (R01795, EC 1.14.16.1). Catalysed by phenylalanine-4-hydroxylase: pah (137024433).

Compounds on the reference map, across all species
Pyruvate; Acetyl-CoA; Succinate; L-Phenylalanine; L-Tyrosine; Acetaldehyde; Succinyl-CoA; Fumarate; Phenylpyruvate; trans-Cinnamate; Benzoyl-CoA; Phenylacetyl-CoA; 2-Hydroxy-2,4-pentadienoate; Phenylacetaldehyde; 4-Hydroxyphenylacetate; 3-(2-Hydroxyphenyl)propanoate; trans-2-Hydroxycinnamate; alpha-Oxo-benzeneacetic acid; 3-Oxoadipyl-CoA; D-Phenylalanine; 2-Phenylacetamide; 2-Hydroxy-3-phenylpropenoate; N-Acetyl-L-phenylalanine; 4-Hydroxy-2-oxopentanoate; 3-(2,3-Dihydroxyphenyl)propanoate; Phenylacetylglutamine; 2-Hydroxy-6-oxonona-2,4-diene-1,9-dioate; Phenethylamine; 3-Hydroxyphenylacetate; Phenylacetylglycine; Phenyllactate; Phenylpropanoate; 2-Hydroxyphenylacetate; Phenylethyl alcohol; 2,6-Dihydroxyphenylacetate; Phenylacetic acid; 3-(3-Hydroxyphenyl)propanoic acid; cis-3-(Carboxy-ethyl)-3,5-cyclo-hexadiene-1,2-diol; trans-3-Hydroxycinnamate; cis-3-(3-Carboxyethenyl)-3,5-cyclohexadiene-1,2-diol; trans-2,3-Dihydroxycinnamate; 2-Hydroxy-6-ketononatrienedioate; 5-Carboxy-2-pentenoyl-CoA; (3S)-3-Hydroxyadipyl-CoA; Phenylglyoxylyl-CoA; 3-Oxo-5,6-dehydrosuberyl-CoA; 3-Oxo-5,6-dehydrosuberyl-CoA semialdehyde; 2-Oxepin-2(3H)-ylideneacetyl-CoA; 2-(1,2-Epoxy-1,2-dihydrophenyl)acetyl-CoA; Polyporic acid

Name of this pathway: Phenylalanine metabolism - Chanodichthys erythropterus (predatory carp)
KEGG pathway cery00360
Class: Metabolism > Amino acid metabolism

Related pathways
Glycolysis / Gluconeogenesis; Citrate cycle (TCA cycle); Tyrosine metabolism; Phenylalanine, tyrosine and tryptophan biosynthesis
